A KEGG organism pathway
Organism: Xanthomonas albilineans (Prokaryotes > Bacteria > other Gammaproteobacteria > Xanthomonas)
Genes are placed on KEGG's reference pathway by orthology. The organism may not use every step.

## Reactions
D-Glucose 1-phosphate => dTDP-glucose. dTTP + D-Glucose 1-phosphate <=> Diphosphate + dTDP-glucose (R02328, EC 2.7.7.24). Catalysed by glucose-1-phosphate thymidylyltransferase: rmlA (XALC_2696).
dTDP-glucose => dTDP-4-oxo-6-deoxy-D-glucose. dTDP-glucose <=> dTDP-4-oxo-6-deoxy-D-glucose + H2O (R06513, EC 4.2.1.46). Catalysed by dTDP-glucose 4,6-dehydratase: rmlB (XALC_2697).

This pathway is Acarbose and validamycin biosynthesis - Xanthomonas albilineans.
KEGG pathway xal00525
Class: Metabolism > Biosynthesis of other secondary metabolites
